One subsystem of Path2Models BMID000000141715, a genome-scale metabolic model of Caldicellulosiruptor owensensis (strain ATCC 700167 / DSM 13100 / OL): 6 reactions and 7 genes.
The model assigns no subsystems; reactions are grouped by the KEGG pathway of their KEGG reaction, so a group may be only a fragment of its pathway. Arrows are two-way because the pipeline did not curate directions.

1. Hydrogen selenide:NADP+ oxidoreductase, EC 1.8.1.2, 1.8.1.9
   2 H(+) + 3 H2O + 3 NADP(+) + hydrogen selenide ⇌ 5 H(+) + selenous acid + 3 NADPH  (intracellular)
   Genes: Calow_2172

2. R09367
   H(+) + selenous acid + 4 glutathione ⇌ glutathione disulfide(2-) + 3 H2O + selenodiglutathione(2-)  (intracellular)

3. methaneselenol:NADP+ oxidoreductase, EC 1.8.1.9
   2 H2O + 2 NADP(+) + methylselenol ⇌ 2 H(+) + Methylselenic acid + 2 NADPH  (intracellular)
   Genes: Calow_2172

4. ATP:selenate adenylyltransferase, EC 2.7.7.4
   2 H(+) + selenic acid + ATP ⇌ 2 H(+) + diphosphate(3-) + adenosine 5'-phosphoselenate  (intracellular)
   Genes: MetaCyc_GHVV_670_MONOMER

5. Selenomethionine:tRNAMet ligase (AMP-forming), EC 6.1.1.10
   diphosphate(3-) + AMP + Sem-tRNA(Met) ⇌ L-selenomethionine + ATP + tRNA(Met)  (intracellular)
   Genes: Calow_0201

6. 5-methyltetrahydropteroyltri-L-glutamate:L-selenohomocysteine Se-methyltransferase, EC 2.1.1.13, 2.1.1.14
   5 H(+) + L-selenomethionine + tetrahydropteroyltri-L-glutamate(4-) ⇌ 5 H(+) + selenohomocysteine + 5-methyltetrahydropteroyltri-L-glutamate(4-)  (intracellular)
   Genes: Calow_0216 or Calow_0596 or Calow_2143 or MetaCyc_GHVV_2191_MONOMER

Subsystem: Selenocompound metabolism